A KEGG organism pathway
Organism: Erysipelothrix amsterdamensis (Prokaryotes > Bacteria > other Bacillota > Erysipelothrix)
The steps and any description are KEGG's general ones. This genome's genes are matched to them by orthology.
Only part of this genome's gene assignments is listed here.

## Interactions and regulation (reference wiring, genes placed by orthology)
  Orthophosphate is linked to phoR (relation type not given).
  phoR activates phoP_1 by phosphorylation.

## Genes
  citF (ERYAMS_00821): citrate lyase subunit alpha / citrate CoA-transferase [K01643; EC 2.8.3.10]
  citC (ERYAMS_00818): [citrate (pro-3S)-lyase] ligase [K01910; EC 6.2.1.22]
  citX (ERYAMS_00817): holo-ACP synthase [K05964; EC 2.7.7.61]
  phoR (ERYAMS_01070): two-component system, OmpR family, phosphate regulon sensor histidine kinase PhoR [K07636; EC 2.7.13.3]
  phoP_1 (ERYAMS_01071): two-component system, OmpR family, alkaline phosphatase synthesis response regulator PhoP [K07658]

Name of this pathway: Two-component system - Erysipelothrix amsterdamensis
KEGG pathway eams02020
Class: Environmental Information Processing > Signal transduction

Two-component signal transduction systems enable bacteria to sense, respond, and adapt to changes in their environment or in their intracellular state. Each two-component system consists of a sensor protein-histidine kinase (HK) and a response regulator (RR). In the prototypical two-component pathway, the sensor HK phosphorylates its own conserved His residue in response to a signal(s) in the environment. Subsequently, the phosphoryl group of HK is transferred onto a specific Asp residue on the RR. The activated RR can then effect changes in cellular physiology, often by regulating gene expression. Two-component pathways thus often enable cells to sense and respond to stimuli by inducing changes in transcription.
